L-proline degradation into L-glutamate in Sinorhizobium alkalisoli

Class: Amino-acid degradation. Proteins placed by automatic annotation (unreviewed entries).

Sub-pathway: L-glutamate from L-proline
Step 2 of 2: L-glutamate gamma-semialdehyde dehydrogenase (EC 1.2.1.88); proline dehydrogenase (EC 1.5.5.2). Genes: putA (A8M32_17250, A0A1E3V8F6)
  L-glutamate 5-semialdehyde + NAD(+) + H2O = L-glutamate + NADH + 2 H(+) [RHEA:30235]
  L-proline + a quinone = (S)-1-pyrroline-5-carboxylate + a quinol + H(+) [RHEA:23784]
